One subsystem of EMBL GEMs Mycobacterium triplex DSM 44626, a genome-scale metabolic model of Mycobacterium triplex DSM 44626: 5 reactions and 3 genes.
The model file names no subsystems; reactions are grouped by the subsystem or pathway that their identifiers have in BiGG, VMH, KEGG or MetaCyc, so a group may be only a fragment of its pathway.

- Acetyl-CoA + Decanoyl CoA <=> 3-Oxododecanoyl-CoA + Coenzyme A in the cytosol. Acetyl CoA C acyltransferase  decanoyl CoA (EC 2.3.1.16), encoded by WP_036472987.1.
- Acetyl-CoA + Dodecanoyl CoA n C120CoA <=> 3-Oxotetradecanoyl-CoA + Coenzyme A in the cytosol. Acetyl CoA C acyltransferase  dodecanoyl CoA, encoded by WP_036472987.1.
- O2 + 2 2-Methylbutanoyl-CoA => 2 H2O + 2 Trans-2-Methylbut-2-enoyl-CoA in the cytosol. Acyl CoA dehydrogenase  2 methylbutnoyl CoA (EC 1.3.99.2), encoded by WP_036470481.1.
- Nicotinamide adenine dinucleotide + Decanoyl CoA <=> Trans-Dec-2-enoyl-CoA + H+ + Nicotinamide adenine dinucleotide - reduced in the cytosol. Acyl CoA dehydrogenase  decanoyl CoA (EC 1.1.1, 1.3.99.3), encoded by WP_036467203.1.
- Nicotinamide adenine dinucleotide + Dodecanoyl CoA n C120CoA <=> H+ + Nicotinamide adenine dinucleotide - reduced + Trans Dodec 2 enoyl CoA in the cytosol. Acyl CoA dehydrogenase  dodecanoyl CoA, encoded by WP_036467203.1.

Genes: WP_036472987.1, WP_036470481.1, WP_036467203.1

Subsystem: Lipids